choline biosynthesis I

Organism: Volvox carteri
Source: VcarteriCyc enzyme list, placed on PMN pathways by enzyme name (computationally predicted pathway/genome database)

Identifier: PWY-3385
Pathway class: Choline Biosynthesis
Part of: superpathway of choline biosynthesis
Linked pathways: phosphocholine -> choline biosynthesis III; choline -> glycine betaine biosynthesis III (plants)
Evidence in the reference record: computational
References: PMID 7748903

Summary (from the reference record of this pathway):
General information: Choline is a fundamental metabolite in plants because of its contribution to the synthesis of the membrane phospholipid phosphatidylcholine, which accounts for 40 to 60% of lipids in non-plastid plant membranes [PMID 12215503]. Choline is also a precursor for the formation of glycine betaine (glycine betaine biosynthesis III (plants)) in certain plants such as spinach, where this osmoprotectant is accumulated and confers also tolerance to salinity, drought, and other environmental stresses. In addition choline has been recognized as an essential nutrient for humans [PMID 11481443]. The choline biosynthetic pathway enables plants to decouple choline synthesis from lipid metabolism (Kennedy pathway - diacylglycerol and triacylglycerol biosynthesis) and provides them with the metabolic flexibility to adapt to environmental conditions where large and variable amounts of choline are beneficial for survival [PMID 11461929]. Pathway information: The first step in choline biosynthesis is the direct decarboxylation of serine to ethanolamine [PMID 11461929], which is catalyzed by a serine decarboxylase unique to plants [PMID 14634155]. Ethanolamine is widely recognized as the entrance compound to choline biosynthesis. The synthesis of choline from ethanolamine may take place at three parallel pathways, where three consecutive N-methylation steps are carried out either on free bases, phospho-bases, or phosphatidyl-bases [PMID 11481443]. Although choline biosynthesis accommodates different pathways in plants, most of them share the enzymatic step forming phosphoethanolamine. The N-methylation, catalyzed by the phosphoethanolamine N-methyltransferase (PEAMT), is considered to be the committing step exerting a major control over flux throughout the pathway. It has been demonstrated that the PEAMT of spinach catalyzes all three N-methylations necessary to yield phosphocholine. The confirmed intermediates of this pathway have been determined as monomethyl- and dimethylphosphoethanolamine [PMID 10799484]. However, Weretilnyk and coworkers [PMID 12228655] argued that the N-methylation of those three steps may be exercised by two different enzymes as they found a different behavior of the enzyme(s) in response to different light settings. The pathway displayed (methylation pathway) represents the main biosynthetic route as found in the chenopods family. The N-methylation may also occur species-specific on the free-base level or the phosphatidyl-base level as shown for soybean, castor bean and barley. Consequently, it has been assumed that the reactions embedded in the nucleotide and methylation pathways may be two characteristics of one overall phosphoaminoalcohol pathway for the formation of phosphatidylcholine in plants. The further metabolic fate of phosphocholine is also species-specific. Phosphocholine can either be directly dephosphorylated to release choline as observed in spinach [PMID 12232019] or incorporated into phosphatidylcholine with the subsequent release of choline, as in tobacco [PMID 10806254]. It has also been suggested that the hydrolization of sinapine yielding sinapic acid and cholin (sinapate ester biosynthesis) may contribute to the content of free choline in plants. The biosynthesis of choline appears to be regulated by a feedback response of phosphocholine inhibiting its own synthesis by decreasing N-methyltransferase (PEAMT) activities involved in the pathway [PMID 10799484]. Pre-growth of carrot and soybean suspension cells as well as Lemna paucicostata in choline enriched culture medium caused a significant decrease of methylated derivatives of phosphoethanolamine. In contrast, the activity of PEAMT was considerably increased when plants were exposed to salt stress [PMID 10799484] [PMID 12232019], which is consistent with the high demand for choline as osmoprotectant precursor in such plants.

Steps:
1. H+ + L-serine => ethanolamine + CO2 (EC 4.1.1; RXN-5641)
   no enzyme is linked to this step in the database
2. ethanolamine + ATP => H+ + O-phosphoethanolamine + ADP (EC 2.7.1.82; ETHANOLAMINE-KINASE-RXN)
   enzyme: ethanolamine kinase, encoded by Vocar.0001s1366
3. S-adenosyl-L-methionine + O-phosphoethanolamine => H+ + S-adenosyl-L-homocysteine + N-methylethanolamine phosphate (EC 2.1.1.103; 2.1.1.103-RXN)
   no enzyme is linked to this step in the database
4. S-adenosyl-L-methionine + N-methylethanolamine phosphate => H+ + N-dimethylethanolamine phosphate + S-adenosyl-L-homocysteine (EC 2.1.1.103; RXN-5642)
   no enzyme is linked to this step in the database
5. S-adenosyl-L-methionine + N-dimethylethanolamine phosphate => H+ + phosphocholine + S-adenosyl-L-homocysteine (EC 2.1.1.103; RXN-5643)
   no enzyme is linked to this step in the database
6. phosphocholine + H2O => choline + phosphate (EC 3.1.3.75; RXN-5647; location: periplasm (sensu Gram-negative Bacteria))
   no enzyme is linked to this step in the database

Genes (1): Vocar.0001s1366
